Ligand: hgfac
Organism: Xenopus tropicalis

Receptors in cell-cell communication lists:
1. lrp1: listed by ConnectomeDB2025; inferred from the human pair; PMID 36028175